RNA degradation - Paracoccus sediminicola
KEGG pathway pdim03018
Organism: Paracoccus sediminicola (Prokaryotes > Bacteria > Alphaproteobacteria > Paracoccus)
Genes are placed on KEGG's reference pathway by orthology. The organism may not use every step.
Only part of this genome's gene assignments is listed here.
Class: Genetic Information Processing > Folding, sorting and degradation

## Genes
  pnp (PAF18_11095): polyribonucleotide nucleotidyltransferase [K00962; EC 2.7.7.8]
  eno (PAF18_05000): enolase 1/2/3 [K01689; EC 4.2.1.11]
  rho (PAF18_12870): transcription termination factor Rho [K03628]
  recQ (PAF18_13510): ATP-dependent DNA helicase RecQ [K03654; EC 5.6.2.4]
  hfq (PAF18_01885): host factor-I protein [K03666]
  dnaK (PAF18_14925): molecular chaperone DnaK [K04043]
  groL (PAF18_09560): chaperonin GroEL [K04077; EC 5.6.1.7]
  PAF18_10010: ribonuclease E/G [K08300; EC 3.1.26.12]
  PAF18_10190: DEAD/DEAH box helicase [K11927; EC 5.6.2.7]
  rnr (PAF18_10665): ribonuclease R [K12573; EC 3.1.13.1]
  ppk2 (PAF18_00590): polyphosphate kinase [K22468; EC 2.7.4.34]
  ppk2 (PAF18_08700): polyphosphate kinase [K22468; EC 2.7.4.34]
